One subsystem of EMBL GEMs Thermomicrobium roseum DSM 5159, a genome-scale metabolic model of Thermomicrobium roseum DSM 5159: 3 reactions and 2 genes.
The model file names no subsystems; reactions are grouped by the subsystem or pathway that their identifiers have in BiGG, VMH, KEGG or MetaCyc, so a group may be only a fragment of its pathway.

1. DCTP deaminase, EC 3.5.4.13
   CTP + H+ + H2O => Ammonium + UTP  (cytosol)
   Genes: WP_012641950.1

2. Pyruvate kinase(5), EC 2.7.1.40
   H+ + IDP + Phosphoenolpyruvate => ITP + Pyruvate  (cytosol)
   Genes: WP_081433450.1

3. Thymidylate synthase (FAD dependent), EC 2.1.1.148
   DUMP + H+ + 5,10-Methylenetetrahydrofolate + Nicotinamide adenine dinucleotide phosphate - reduced => DTMP + Nicotinamide adenine dinucleotide phosphate + 5,6,7,8-Tetrahydrofolate  (cytosol)

Genes: WP_012641950.1, WP_081433450.1

Subsystem: Pyrimidine metabolism